Glycogen metabolism in Halomicronema hongdechloris C2206

Class: Glycan biosynthesis. Proteins placed by automatic annotation (unreviewed entries).

Other members. Genes: XM38_026940 (A0A1Z3HN74)
